RNA biosynthesis > RNA polymerase II-dependent transcription > transcription elongation > SPT6-IWS1 transcription elongation complex
Olea europaea, MapMan bin assignment (PLAZA 5.0)

Identifier: 15.3.5.4
Parent bin: RNA biosynthesis > RNA polymerase II-dependent transcription > transcription elongation
Child terms with annotated genes: RNA biosynthesis > RNA polymerase II-dependent transcription > transcription elongation > SPT6-IWS1 transcription elongation complex > component SPT6 (2); RNA biosynthesis > RNA polymerase II-dependent transcription > transcription elongation > SPT6-IWS1 transcription elongation complex > component IWS1 (1)

RNA biosynthesis > RNA polymerase II-dependent transcription > transcription elongation > SPT6-IWS1 transcription elongation complex > component SPT6 (2):
- Oeu022996.1
- Oeu044234.2

RNA biosynthesis > RNA polymerase II-dependent transcription > transcription elongation > SPT6-IWS1 transcription elongation complex > component IWS1 (1):
Oeu017089.1
